Calcium signaling pathway - Chaetura pelagica (chimney swift)
KEGG pathway cpea04020
Organism: Chaetura pelagica (chimney swift) (Eukaryotes > Animals > Birds > other Neoaves)
The steps and any description are KEGG's general ones. This genome's genes are matched to them by orthology.
Class: Environmental Information Processing > Signal transduction

Ca2+ that enters the cell from the outside is a principal source of signal Ca2+. Entry of Ca2+ is driven by the presence of a large electrochemical gradient across the plasma membrane. Cells use this external source of signal Ca2+ by activating various entry channels with widely different properties. The voltage-operated channels (VOCs) are found in excitable cells and generate the rapid Ca2+ fluxes that control fast cellular processes. There are many other Ca2+-entry channels, such as the receptor-operated channels (ROCs), for example the NMDA (N-methyl-D-aspartate) receptors (NMDARs) that respond to glutamate. There also are second-messenger-operated channels (SMOCs) and store-operated channels (SOCs). The other principal source of Ca2+ for signalling is the internal stores that are located primarily in the endoplasmic/sarcoplasmic reticulum (ER/SR), in which inositol-1,4,5-trisphosphate receptors (IP3Rs) or ryanodine receptors (RYRs) regulate the release of Ca2+. The principal activator of these channels is Ca2+ itself and this process of Ca2+-induced Ca2+ release is central to the mechanism of Ca2+ signalling. Various second messengers or modulators also control the release of Ca2+. IP3, which is generated by pathways using different isoforms of phospholipase C (PLCbeta, delta, epsilon, gamma and zeta), regulates the IP3Rs. Cyclic ADP-ribose (cADPR) releases Ca2+ via RYRs. Nicotinic acid adenine dinucleotide phosphate (NAADP) may activate a distinct Ca2+ release mechanism on separate acidic Ca2+ stores. Ca2+ release via the NAADP-sensitive mechanism may also feedback onto either RYRs or IP3Rs. cADPR and NAADP are generated by CD38. This enzyme might be sensitive to the cellular metabolism, as ATP and NADH inhibit it. The influx of Ca2+ from the environment or release from internal stores causes a very rapid and dramatic increase in cytoplasmic calcium concentration, which has been widely exploited for signal transduction. Some proteins, such as troponin C (TnC) involved in muscle contraction, directly bind to and sense Ca2+. However, in other cases Ca2+ is sensed through intermediate calcium sensors such as calmodulin (CALM).

[Interactions and regulation (reference wiring, genes placed by orthology)]
* SLC8A3/SLC8A1 is linked to Sodium cation and Calcium cation (relation type not given).
* Calcium cation is linked to PLCD3/PLCD4/PLCD1 and MCU (relation type not given).
* PLCD3/PLCD4/PLCD1 is linked to ITPR1/ITPR2/ITPR3 via D-myo-Inositol 1,4,5-trisphosphate.
* PLCD3/PLCD4/PLCD1 is linked to PRKCA/PRKCB via Diacylglycerol.
* ITPR1/ITPR2/ITPR3 is linked to Calcium cation (relation type not given).
* PRKCA/PRKCB is linked to Calcium cation (relation type not given).
* CHRM3 group (CHRM3, CHRM5, ADRB1, ADRB2, ADRB3, DRD1, HRH2, HTR4, HTR5A, HTR6, HTR7, ADORA2A, ADORA2B, DRD5, 104386939 [HRH2], 104391961 [HTR5], 104392889 [HTR7], 104390902 [DRD5], 104397221 [DRD5]) activates GNAS/GNAL.
* GNAS/GNAL activates ADCY1 group (ADCY1, ADCY2, ADCY3, ADCY7, ADCY8, ADCY9).
* ADCY1 group is linked to PRKACB via 3',5'-Cyclic AMP.
* PRKACB inhibits PLN by phosphorylation.
* PLN inhibits ATP2A2/ATP2A3.
* ATP2A2/ATP2A3 is linked to Calcium cation (relation type not given).
* ATP2B1/ATP2B4/104388211 [ATP2B] is linked to Calcium cation (relation type not given).
* STIM1/STIM2 activates ORAI2/104389418 [ORAI1]/104389419 [ORAI1].
* ORAI2/104389418 [ORAI1]/104389419 [ORAI1] is linked to Calcium cation (relation type not given).
* SLN inhibits ATP2A2/ATP2A3.
* The complex of VDAC1/VDAC2/VDAC3 + PPIF + SLC25A6 group (SLC25A6, SLC25A5, SLC25A4, SLC25A31) is linked to Calcium cation (relation type not given).
* TNNC1/TNNC2 is linked to Calcium cation (relation type not given).
* CACNA1C/CACNA1D/CACNA1S is linked to Calcium cation (relation type not given).
* CACNA1C/CACNA1D/CACNA1S activates RYR2/RYR3.
* RYR2/RYR3 is linked to Calcium cation (relation type not given).
* CACNA1B/CACNA1E is linked to Calcium cation (relation type not given).
* CACNA1G/CACNA1H/CACNA1I is linked to Calcium cation (relation type not given).
* CHRNA7 group (CHRNA7, GRIN1, GRIN2A, GRIN2B, GRIN2C, GRIN3A, GRIN3B, P2RX1, P2RX4, P2RX5, 104394214 [CHRNA7]) is linked to Calcium cation (relation type not given).
* PHKG1 group (PHKG1, PHKA2, PHKB, PHKA1) binds CALM1 group (CALM1, CALM2, CALML3, CALML4).
* CALM1 group activates MYLK2 group (MYLK2, MYLK4, MYLK, MYLK3), PDE1C/PDE1A and ADCY1/ADCY3/ADCY8.
* CALM1 group is linked to Calcium cation (relation type not given).
* CALM1 group binds NOS1/NOS2.
* PPP3CB group (PPP3CB, PPP3CC, PPP3CA, PPP3R1) binds CALM1 group.
* PPP3CB group activates NFATC1/NFATC2/NFATC3 and TFEB by dephosphorylation.
* CAMK1D group (CAMK1D, CAMK1G, CAMK2G, CAMK2B, CAMK2A, CAMK2D, CAMK4) binds CALM1 group.
* EGF group (EGF, TGFA, PDGFA, PDGFB, PDGFD, PDGFC, FGF1, FGF2, FGF9, FGF7, FGF18, FGF8, FGF10, FGF6, FGF22, FGF3, FGF20, FGF16, FGF23, VEGFA, VEGFD, VEGFC, NGF, HGF, MST1, GDNF) activates EGFR group (EGFR, ERBB2, ERBB4, PDGFRA, PDGFRB, FGFR1, FGFR2, FGFR3, FGFR4, FLT1, FLT4, KDR, NTRK2, NTRK3, MET, MST1R, RET, 104390504 [FLT1]).
* EGFR group activates PLCG1/PLCG2/104392718 [PLCG1].
* PLCG1/PLCG2/104392718 [PLCG1] is linked to ITPR1/ITPR2/ITPR3 via D-myo-Inositol 1,4,5-trisphosphate.
* PLCG1/PLCG2/104392718 [PLCG1] is linked to PRKCA/PRKCB via Diacylglycerol.
* F2R group (F2R, BDKRB1, CHRM2, CHRM3, ADRA1A, ADRA1B, ADRA1D, HRH1, HTR2B, HTR2A, HTR2C, AGTR1, GRPR, CCKAR, CXCR4, EDNRA, NTSR1, TACR1, TACR2, TACR3, AVPR1B, OXTR, LHCGR, PTGFR, TBXA2R, PTAFR, TRHR, CYSLTR1, CYSLTR2, GRM1, 104389085 [BDKRB2], 104394209 [BDKRB2], 104393971 [EDNRB], 104393916 [EDNRB], 104389737 [TRHR], 104394782 [GRM5]) activates GNA11/104395233 [GNAQ]/104395825 [GNAQ].
* GNA11/104395233 [GNAQ]/104395825 [GNAQ] activates PLCB2/PLCB4/PLCB1.
* PLCB2/PLCB4/PLCB1 is linked to ITPR1/ITPR2/ITPR3 via D-myo-Inositol 1,4,5-trisphosphate.
* PLCB2/PLCB4/PLCB1 is linked to PRKCA/PRKCB via Diacylglycerol.
* 104394762 [IGH] activates PLCG1/PLCG2/104392718 [PLCG1].
* PLCE1 is linked to ITPR1/ITPR2/ITPR3 via D-myo-Inositol 1,4,5-trisphosphate.
* PLCE1 is linked to PRKCA/PRKCB via Diacylglycerol.
* PLCE1 is linked to 3',5'-Cyclic AMP (relation type not given).
* PLCZ1 is linked to ITPR1/ITPR2/ITPR3 via D-myo-Inositol 1,4,5-trisphosphate.
* PLCZ1 is linked to PRKCA/PRKCB via Diacylglycerol.
* CASQ2 binds the complex of TRDN + ASPH + RYR2/RYR3.
* PTK2B is linked to Calcium cation (relation type not given).
* CD38 is linked to RYR2/RYR3 via Cyclic ADP-ribose.
* CD38 is linked to ATP and NADH (relation type not given).
* CD38 is linked to TPCN1/TPCN2 via Nicotinic acid adenine dinucleotide phosphate.
* TPCN1/TPCN2 is linked to Calcium cation (relation type not given).
* 1-Phosphatidyl-1D-myo-inositol 3,5-bisphosphate is linked to TPCN1/TPCN2 and MCOLN2/MCOLN3 (relation type not given).
* MCOLN2/MCOLN3 is linked to Calcium cation (relation type not given).
* ITPKA/ITPKB is linked to Calcium cation (relation type not given).

[Genes]
* SLC8A3 (104397711): sodium/calcium exchanger 3 [K05849]
* SLC8A1 (104398256): sodium/calcium exchanger 1 isoform X1 [K05849]
* 104388211: plasma membrane calcium-transporting ATPase 2 [K05850; EC 7.2.2.10]
* ATP2B1 (104397978): plasma membrane calcium-transporting ATPase 1 isoform X1 [K05850; EC 7.2.2.10]
* ATP2B4 (104398246): plasma membrane calcium-transporting ATPase 4 isoform X1 [K05850; EC 7.2.2.10]
* CHRM3 (104388685): muscarinic acetylcholine receptor M3 isoform X1 [K04131]
* CHRM5 (104397691): muscarinic acetylcholine receptor M5 [K04133]
* ADORA2A (104395125): adenosine receptor A2a [K04266]
* ADORA2B (104398930): adenosine receptor A2b [K04267]
* ADRB1 (104397920): LOW QUALITY PROTEIN: beta-1 adrenergic receptor [K04141]
* ADRB2 (104392642): beta-2 adrenergic receptor [K04142]
* ADRB3 (104384871): beta-3 adrenergic receptor [K04143]
* DRD1 (104392563): D(1A) dopamine receptor [K04144]
* 104390902: D(1)-like dopamine receptor [K05840]
* 104397221: D(1) dopamine receptor-like [K05840]
* DRD5 (104393624): D(1B) dopamine receptor [K05840]
* 104386939: histamine H2 receptor-like [K04150]
* HRH2 (104392683): histamine H2 receptor [K04150]
* HTR4 (104392630): 5-hydroxytryptamine receptor 4 [K04160]
* 104391961: 5-hydroxytryptamine receptor 5A-like [K04161]
* HTR5A (104397129): 5-hydroxytryptamine receptor 5A [K04161]
* HTR6 (104387068): 5-hydroxytryptamine receptor 6 [K04162]
* HTR7 (104390828): 5-hydroxytryptamine receptor 7 [K04163]
* 104392889: 5-hydroxytryptamine receptor 7-like [K04163]
* GNAS (104389610): guanine nucleotide-binding protein G(s) subunit alpha isoform X1 [K04632]
* GNAL (104396961): guanine nucleotide-binding protein G(olf) subunit alpha [K04633]
* ADCY1 (104392180): LOW QUALITY PROTEIN: adenylate cyclase type 1 [K08041; EC 4.6.1.1]
* ADCY2 (104398276): adenylate cyclase type 2 [K08042; EC 4.6.1.1]
* ADCY3 (104392793): adenylate cyclase type 3 [K08043; EC 4.6.1.1]
* ADCY7 (104388571): adenylate cyclase type 7 [K08047; EC 4.6.1.1]
* ADCY8 (104392847): adenylate cyclase type 8 [K08048; EC 4.6.1.1]
* ADCY9 (104386813): adenylate cyclase type 9 [K08049; EC 4.6.1.1]
* PRKACB (104396726): cAMP-dependent protein kinase catalytic subunit beta isoform X1 [K04345; EC 2.7.11.11]
* PLN (104390017): cardiac phospholamban [K05852]
* SLN (104390284): sarcolipin [K22642]
* ATP2A2 (104389413): sarcoplasmic/endoplasmic reticulum calcium ATPase 2 [K05853; EC 7.2.2.10]
* ATP2A3 (104396241): sarcoplasmic/endoplasmic reticulum calcium ATPase 3 [K05853; EC 7.2.2.10]
* STIM1 (104398228): stromal interaction molecule 1 [K16059]
* STIM2 (104386529): stromal interaction molecule 2 [K18196]
* 104389418: calcium release-activated calcium channel protein 1 [K16056]
* 104389419: calcium release-activated calcium channel protein 1 [K16056]
* ORAI2 (104396211): protein orai-2 [K16057]
* CACNA1C (104386585): voltage-dependent L-type calcium channel subunit alpha-1C [K04850]
* CACNA1D (104384912): voltage-dependent L-type calcium channel subunit alpha-1D [K04851]
* CACNA1S (104390498): voltage-dependent L-type calcium channel subunit alpha-1S [K04857]
* CACNA1B (104385850): voltage-dependent N-type calcium channel subunit alpha-1B [K04849]
* CACNA1E (104386122): voltage-dependent R-type calcium channel subunit alpha-1E [K04852]
* CACNA1G (104393195): voltage-dependent T-type calcium channel subunit alpha-1G [K04854]
* CACNA1H (104394041): LOW QUALITY PROTEIN: voltage-dependent T-type calcium channel subunit alpha-1H [K04855]
* CACNA1I (104396908): voltage-dependent T-type calcium channel subunit alpha-1I [K04856]
* 104394214: neuronal acetylcholine receptor subunit alpha-7-like [K04809]
* CHRNA7 (104385995): CHRNA7-FAM7A fusion protein [K04809]
* GRIN1 (104385828): glutamate receptor ionotropic, NMDA 1 [K05208]
* GRIN2A (104393684): glutamate receptor ionotropic, NMDA 2A [K05209]
* GRIN2B (104394274): glutamate receptor ionotropic, NMDA 2B [K05210]
* GRIN2C (104393260): LOW QUALITY PROTEIN: glutamate receptor ionotropic, NMDA 2C [K05211]
* GRIN3A (104386281): glutamate receptor ionotropic, NMDA 3A [K05213]
* GRIN3B (104392455): glutamate receptor ionotropic, NMDA 3B [K05214]
* P2RX1 (104396240): P2X purinoceptor 1 [K05215]
* P2RX4 (104389439): P2X purinoceptor 4 [K05218]
* P2RX5 (104398925): P2X purinoceptor 5 [K05219]
* RYR2 (104388696): ryanodine receptor 2 [K04962]
* RYR3 (104397733): ryanodine receptor 3 [K04963]
* TRDN (104390110): triadin [K23449]
* CASQ2 (104389256): calsequestrin-2 [K23445]
* ASPH (104386870): aspartyl/asparaginyl beta-hydroxylase [K00476; EC 1.14.11.16]
* CYSLTR1 (104387825): cysteinyl leukotriene receptor 1 [K04322]
* CYSLTR2 (104390013): cysteinyl leukotriene receptor 2 [K04323]
* CHRM2 (104398151): muscarinic acetylcholine receptor M2 [K04130]
* ADRA1A (104386403): alpha-1A adrenergic receptor [K04135]
* ADRA1B (104392629): alpha-1B adrenergic receptor [K04136]
* ADRA1D (104386166): alpha-1D adrenergic receptor [K04137]
* AGTR1 (104392326): type-1 angiotensin II receptor [K04166]
* EDNRA (104398789): endothelin-1 receptor isoform X1 [K04197]
* 104393971: endothelin B receptor [K04198]
* 104393916: endothelin B receptor-like [K04198]
* F2R (104395810): proteinase-activated receptor 1 [K03914]
* GRM1 (104390781): metabotropic glutamate receptor 1 isoform X1 [K04603]
* 104394782: metabotropic glutamate receptor 5-like [K04604]
* GRPR (104385379): gastrin-releasing peptide receptor [K04169]
* HRH1 (104398700): histamine H1 receptor [K04149]
* HTR2B (104390572): 5-hydroxytryptamine receptor 2B [K04157]
* HTR2A (104391520): 5-hydroxytryptamine receptor 2A [K04157]
* HTR2C (104388223): 5-hydroxytryptamine receptor 2C isoform X1 [K04157]
* LHCGR (104395308): lutropin-choriogonadotropic hormone receptor [K04248]
* NTSR1 (104389599): neurotensin receptor type 1 [K04211]
* OXTR (104393833): oxytocin receptor [K04229]
* AVPR1B (104388638): LOW QUALITY PROTEIN: vasopressin V1b receptor [K04227]
* PTAFR (104393421): platelet-activating factor receptor [K04279]
* PTGFR (104396722): prostaglandin F2-alpha receptor isoform X1 [K04262]
* BDKRB1 (104389084): B1 bradykinin receptor [K03915]
* 104389085: B2 bradykinin receptor-like [K03916]
* 104394209: B2 bradykinin receptor-like [K03916]
* TACR1 (104394338): substance-P receptor [K04222]
* TACR2 (104386306): substance-K receptor [K04223]
* TACR3 (104393648): neuromedin-K receptor [K04224]
* TBXA2R (104393894): thromboxane A2 receptor [K04264]
* 104389737: thyrotropin-releasing hormone receptor-like [K04282]
* TRHR (104396677): thyrotropin-releasing hormone receptor [K04282]
* CCKAR (104397348): cholecystokinin receptor type A [K04194]
* CXCR4 (104391156): C-X-C chemokine receptor type 4 [K04189]
* 104395233: guanine nucleotide-binding protein G(q) subunit alpha [K04634]
* 104395825: guanine nucleotide-binding protein G(q) subunit alpha-like [K04634]
* GNA11 (104397500): guanine nucleotide-binding protein subunit alpha-11 isoform X1 [K04635]
* EGF (104394485): pro-epidermal growth factor [K04357]
* TGFA (104386411): protransforming growth factor alpha [K08774]
* PDGFA (104393744): platelet-derived growth factor subunit A isoform X1 [K04359]
* PDGFB (104396508): platelet-derived growth factor subunit B [K17386]
* PDGFD (104390276): platelet-derived growth factor D [K05450]
* PDGFC (104387270): platelet-derived growth factor C [K05450]
* FGF1 (104391881): fibroblast growth factor 1 isoform X1 [K18496]
* FGF2 (104398817): fibroblast growth factor 2 [K18497]
* FGF9 (104389329): fibroblast growth factor 9 [K04358]
* FGF7 (104385933): fibroblast growth factor 7 [K04358]
* FGF18 (104395734): fibroblast growth factor 18 [K04358]
* FGF8 (104390871): fibroblast growth factor 8 [K04358]
* FGF10 (104391813): fibroblast growth factor 10 [K04358]
* FGF6 (104397226): fibroblast growth factor 6 [K04358]
* FGF22 (104392443): fibroblast growth factor 22 [K04358]
* FGF3 (104397482): LOW QUALITY PROTEIN: fibroblast growth factor 3 [K04358]
* FGF20 (104393056): fibroblast growth factor 20 [K04358]
* FGF16 (104388382): fibroblast growth factor 16 [K04358]
* FGF23 (104397230): fibroblast growth factor 23 [K22428]
* VEGFA (104396395): vascular endothelial growth factor A [K05448]
* VEGFD (104385383): vascular endothelial growth factor D [K05449]
* VEGFC (104387286): vascular endothelial growth factor C [K05449]
* NGF (104392598): beta-nerve growth factor [K02582]
* HGF (104392409): hepatocyte growth factor [K05460]
* MST1 (104388133): hepatocyte growth factor-like protein [K23441]
* GDNF (104398594): glial cell line-derived neurotrophic factor isoform X1 [K05452]
* EGFR (104393487): LOW QUALITY PROTEIN: epidermal growth factor receptor [K04361; EC 2.7.10.1]
* ERBB2 (104385087): LOW QUALITY PROTEIN: receptor tyrosine-protein kinase erbB-2 [K05083; EC 2.7.10.1]
* ERBB4 (104388112): receptor tyrosine-protein kinase erbB-4 [K05085; EC 2.7.10.1]
* PDGFRA (104393038): platelet-derived growth factor receptor alpha [K04363; EC 2.7.10.1]
* PDGFRB (104392712): platelet-derived growth factor receptor beta [K05089; EC 2.7.10.1]
* FGFR1 (104384843): fibroblast growth factor receptor 1 [K04362; EC 2.7.10.1]
* FGFR2 (104394388): LOW QUALITY PROTEIN: fibroblast growth factor receptor 2 [K05093; EC 2.7.10.1]
* FGFR3 (104391064): fibroblast growth factor receptor 3 [K05094; EC 2.7.10.1]
* FGFR4 (104392670): fibroblast growth factor receptor 4 [K05095; EC 2.7.10.1]
* 104390504: vascular endothelial growth factor receptor kdr-like [K05096; EC 2.7.10.1]
* FLT1 (104395904): vascular endothelial growth factor receptor 1 [K05096; EC 2.7.10.1]
* FLT4 (104386462): vascular endothelial growth factor receptor 3 [K05097; EC 2.7.10.1]
* KDR (104393067): vascular endothelial growth factor receptor 2 [K05098; EC 2.7.10.1]
* NTRK2 (104386799): BDNF/NT-3 growth factors receptor [K04360; EC 2.7.10.1]
* NTRK3 (104391954): LOW QUALITY PROTEIN: NT-3 growth factor receptor [K05101; EC 2.7.10.1]
* MET (104394665): hepatocyte growth factor receptor [K05099; EC 2.7.10.1]
* MST1R (104388139): LOW QUALITY PROTEIN: macrophage-stimulating protein receptor [K05100; EC 2.7.10.1]
* RET (104389173): proto-oncogene tyrosine-protein kinase receptor Ret [K05126; EC 2.7.10.1]
* 104394762: Ig heavy chain Mem5-like [K06856]
* PLCD3 (104389236): 1-phosphatidylinositol 4,5-bisphosphate phosphodiesterase delta-3 [K05857; EC 3.1.4.11]
* PLCD4 (104387331): 1-phosphatidylinositol 4,5-bisphosphate phosphodiesterase delta-4 [K05857; EC 3.1.4.11]
* PLCD1 (104388469): 1-phosphatidylinositol 4,5-bisphosphate phosphodiesterase delta-1 [K05857; EC 3.1.4.11]
* PLCB2 (104385132): 1-phosphatidylinositol 4,5-bisphosphate phosphodiesterase beta-2 [K05858; EC 3.1.4.11]
* PLCB4 (104397182): 1-phosphatidylinositol 4,5-bisphosphate phosphodiesterase beta-4 isoform X1 [K05858; EC 3.1.4.11]
* PLCB1 (104397210): 1-phosphatidylinositol 4,5-bisphosphate phosphodiesterase beta-1 [K05858; EC 3.1.4.11]
* PLCG1 (104389760): 1-phosphatidylinositol 4,5-bisphosphate phosphodiesterase gamma-1 [K01116; EC 3.1.4.11]
* 104392718: 1-phosphatidylinositol 4,5-bisphosphate phosphodiesterase gamma-1-like [K01116; EC 3.1.4.11]
* PLCG2 (104396358): 1-phosphatidylinositol 4,5-bisphosphate phosphodiesterase gamma-2 [K05859; EC 3.1.4.11]
* PLCE1 (104390831): 1-phosphatidylinositol 4,5-bisphosphate phosphodiesterase epsilon-1 [K05860; EC 3.1.4.11]
* PLCZ1 (104393502): 1-phosphatidylinositol 4,5-bisphosphate phosphodiesterase zeta-1 [K05861; EC 3.1.4.11]
* ITPR1 (104393852): inositol 1,4,5-trisphosphate receptor type 1 [K04958]
* ITPR2 (104394556): inositol 1,4,5-trisphosphate receptor type 2 [K04959]
* ITPR3 (104397170): LOW QUALITY PROTEIN: inositol 1,4,5-trisphosphate receptor type 3 [K04960]
* CD38 (104393586): ADP-ribosyl cyclase/cyclic ADP-ribose hydrolase 1 [K01242; EC 3.2.2.6, 2.4.99.20]
* TPCN1 (104397336): two pore calcium channel protein 1 [K16896]
* TPCN2 (104397479): two pore calcium channel protein 2 [K14077]
* MCOLN2 (104396732): mucolipin-2 [K04993]
* MCOLN3 (104396733): mucolipin-3 [K04994]
* MCU (104387624): calcium uniporter protein, mitochondrial [K20858]
* VDAC1 (104386851): voltage-dependent anion-selective channel protein 1 [K05862]
* VDAC2 (104391451): voltage-dependent anion-selective channel protein 2 isoform X1 [K15040]
* VDAC3 (104384853): voltage-dependent anion-selective channel protein 3 isoform X1 [K15041]
* SLC25A6 (104391843): ADP/ATP translocase 3 [K05863]
* SLC25A5 (104388358): ADP/ATP translocase 2 [K05863]
* SLC25A4 (104393008): ADP/ATP translocase 1 [K05863]
* SLC25A31 (104398821): LOW QUALITY PROTEIN: ADP/ATP translocase 4 [K05863]
* PPIF (104389178): peptidyl-prolyl cis-trans isomerase F, mitochondrial [K09565; EC 5.2.1.8]
* TNNC1 (104387115): troponin C, slow skeletal and cardiac muscles isoform X1 [K05865]
* TNNC2 (104385555): troponin C, skeletal muscle [K12042]
* CALM1 (104394189): LOW QUALITY PROTEIN: calmodulin [K02183]
* CALM2 (104395269): calmodulin [K02183]
* CALML3 (104391078): calmodulin-like protein 3 [K02183]
* CALML4 (104386526): calmodulin-like protein 4 [K02183]
* PHKG1 (104384896): phosphorylase b kinase gamma catalytic chain, skeletal muscle/heart isoform isoform X1 [K00871; EC 2.7.11.19]
* PHKA2 (104388264): phosphorylase b kinase regulatory subunit alpha, liver isoform isoform X1 [K07190]
* PHKB (104388576): phosphorylase b kinase regulatory subunit beta isoform X1 [K07190]
* PHKA1 (104393927): phosphorylase b kinase regulatory subunit alpha, skeletal muscle isoform [K07190]
* MYLK2 (104385529): myosin light chain kinase 2, skeletal/cardiac muscle [K00907; EC 2.7.11.18]
* MYLK4 (104391638): myosin light chain kinase family member 4 [K00907; EC 2.7.11.18]
* MYLK (104387305): myosin light chain kinase, smooth muscle isoform X1 [K00907; EC 2.7.11.18]
* MYLK3 (104388580): myosin light chain kinase 3 [K00907; EC 2.7.11.18]
* CAMK1D (104391938): calcium/calmodulin-dependent protein kinase type 1D [K08794; EC 2.7.11.17]
* CAMK1G (104392359): calcium/calmodulin-dependent protein kinase type 1G [K08794; EC 2.7.11.17]
* CAMK2G (104391460): calcium/calmodulin-dependent protein kinase type II subunit gamma isoform X1 [K04515; EC 2.7.11.17]
* CAMK2B (104392185): calcium/calmodulin-dependent protein kinase type II subunit beta [K04515; EC 2.7.11.17]
* CAMK2A (104392612): calcium/calmodulin-dependent protein kinase type II subunit alpha isoform X1 [K04515; EC 2.7.11.17]
* CAMK2D (104393372): calcium/calmodulin-dependent protein kinase type II subunit delta [K04515; EC 2.7.11.17]
* CAMK4 (104397286): calcium/calmodulin-dependent protein kinase type IV [K05869; EC 2.7.11.17]
* PPP3CB (104391470): serine/threonine-protein phosphatase 2B catalytic subunit beta isoform isoform X1 [K04348; EC 3.1.3.16]
* PPP3CC (104388936): serine/threonine-protein phosphatase 2B catalytic subunit gamma isoform [K04348; EC 3.1.3.16]
* PPP3CA (104393667): serine/threonine-protein phosphatase 2B catalytic subunit alpha isoform [K04348; EC 3.1.3.16]
* PPP3R1 (104385054): calcineurin subunit B type 1 [K06268]
* TFEB (104397138): transcription factor EB isoform X1 [K15590]
* NFATC1 (104398582): nuclear factor of activated T-cells, cytoplasmic 1 [K04446]
* NFATC2 (104389723): nuclear factor of activated T-cells, cytoplasmic 2 [K17332]
* NFATC3 (104394800): nuclear factor of activated T-cells, cytoplasmic 3 [K17333]
* NOS1 (104386992): LOW QUALITY PROTEIN: nitric oxide synthase, brain [K13240; EC 1.14.13.39]
* NOS2 (104398937): nitric oxide synthase, inducible [K13241; EC 1.14.13.39]
* PDE1C (104389141): calcium/calmodulin-dependent 3',5'-cyclic nucleotide phosphodiesterase 1C [K13755; EC 3.1.4.17]
* PDE1A (104387425): calcium/calmodulin-dependent 3',5'-cyclic nucleotide phosphodiesterase 1A [K13755; EC 3.1.4.17]
* PTK2B (104392787): protein-tyrosine kinase 2-beta [K05871; EC 2.7.10.2]
* ITPKA (104390474): inositol-trisphosphate 3-kinase A [K00911; EC 2.7.1.127]
* ITPKB (104386249): inositol-trisphosphate 3-kinase B [K00911; EC 2.7.1.127]
* PRKCA (104393313): protein kinase C alpha type [K02677; EC 2.7.11.13]
* PRKCB (104393133): LOW QUALITY PROTEIN: protein kinase C beta type [K19662; EC 2.7.11.13]
